Organism: Rossellomorea aquimaris. Proteins placed by automatic annotation (unreviewed entries).

Other members. Genes: BHE18_20415 (A0A1J6W091)

Pathway: acetoin degradation (ketone degradation) in Rossellomorea aquimaris.
